280871.6 (emmamglass/ProbioticsAndWomensHealth): genome-scale metabolic model of Mycolicibacterium llatzerense
File 280871.6.sbml in the GitHub repository emmamglass/ProbioticsAndWomensHealth.

The model has 1635 reactions, 1730 metabolites and 2095 genes. Metabolites by compartment: cytosol 1686, extracellular 44.
The model file names no subsystems; reactions are grouped by the subsystem or pathway that their identifiers have in BiGG, VMH, KEGG or MetaCyc, so a group may be only a fragment of its pathway.

Subsystems (reactions, genes):
- Reactions with no subsystem: 132, 276
- Purine metabolism: 92, 149
- Pyrimidine metabolism: 68, 68
- Porphyrin and chlorophyll metabolism: 51, 71
- Exchange and demand reactions: 45, 0
- Fatty acid biosynthesis: 43, 102
- Arginine and proline metabolism: 38, 68
- Glycine, serine and threonine metabolism: 38, 65
- Transport: 36, 0
- Phenylalanine metabolism: 31, 114
- Tyrosine metabolism: 31, 36
- Glycolysis / Gluconeogenesis: 30, 97
- Metabolism of xenobiotics by cytochrome P450: 30, 26
- Ubiquinone and other terpenoid-quinone biosynthesis: 26, 66
- Fatty acid elongation: 26, 68
- Cysteine and methionine metabolism: 25, 37
- Steroid hormone biosynthesis: 23, 17
- Alanine, aspartate and glutamate metabolism: 23, 47
- Valine, leucine and isoleucine degradation: 23, 130
- Glycerophospholipid metabolism: 22, 23
- Benzoate degradation: 21, 77
- Nicotinate and nicotinamide metabolism: 21, 28
- Tryptophan metabolism: 20, 42
- Pentose phosphate pathway: 19, 36
- Phenylalanine, tyrosine and tryptophan biosynthesis: 17, 28
- Terpenoid backbone biosynthesis: 17, 12
- Valine, leucine and isoleucine biosynthesis: 17, 15
- Histidine metabolism: 16, 35
- Methane metabolism: 16, 42
- Aminobenzoate degradation: 15, 29
- Starch and sucrose metabolism: 15, 25
- Chlorocyclohexane and chlorobenzene degradation: 15, 20
- Pyruvate metabolism: 15, 45
- Amino sugar and nucleotide sugar metabolism: 14, 21
- Fructose and mannose metabolism: 14, 18
- Pantothenate and CoA biosynthesis: 14, 20
- One carbon pool by folate: 14, 17
- Glutathione metabolism: 13, 17
- Folate biosynthesis: 13, 17
- Fatty Acid Degradation: 12, 150
- Vitamin B6 metabolism: 12, 8
- Riboflavin metabolism: 12, 14
- Lysine biosynthesis: 12, 31
- Citrate cycle (TCA cycle): 12, 26
- Glyoxylate and dicarboxylate metabolism: 12, 43
- Drug metabolism - other enzymes: 11, 12
- Sulfur metabolism: 11, 36
- Drug metabolism - cytochrome P450: 11, 27
- Steroid biosynthesis: 11, 3
- Xylene degradation: 11, 7
- Limonene and pinene degradation: 10, 70
- Biosynthesis of 12-, 14- and 16-membered macrolides: 9, 6
- beta-Alanine metabolism: 9, 96
- Selenocompound metabolism: 9, 36
- Chloroalkane and chloroalkene degradation: 9, 44
- Steroid degradation: 9, 41
- Primary bile acid biosynthesis: 9, 6
- Thiamine metabolism: 9, 11
- Glycerolipid metabolism: 8, 50
- Fluorobenzoate degradation: 8, 12
- Geraniol degradation: 8, 44
- Peptidoglycan biosynthesis: 8, 14
- Butanoate metabolism: 8, 19
- Lipopolysaccharide biosynthesis: 8, 6
- Taurine and hypotaurine metabolism: 7, 8
- Nitrogen metabolism: 7, 21
- Streptomycin biosynthesis: 7, 12
- Propanoate metabolism: 7, 16
- Caprolactam degradation: 7, 44
- alpha-Linolenic acid metabolism: 7, 11
- Carotenoid biosynthesis: 7, 3
- Styrene degradation: 6, 14
- Lysine degradation: 6, 14
- Sesquiterpenoid and triterpenoid biosynthesis: 6, 7
- Toluene degradation: 6, 14
- Biotin metabolism: 6, 11
- Biosynthesis of type II polyketide products: 6, 5
- Tetracycline biosynthesis: 6, 4
- Glucosinolate biosynthesis: 6, 1
- Biosynthesis of unsaturated fatty acids: 5, 43
- Ascorbate and aldarate metabolism: 5, 19
- Naphthalene degradation: 5, 25
- Penicillin and cephalosporin biosynthesis: 5, 8
- Monoterpenoid biosynthesis: 5, 12
- Galactose metabolism: 5, 20
- Tropane, piperidine and pyridine alkaloid biosynthesis: 5, 6
- Arachidonic acid metabolism: 5, 3
- Cyanoamino acid metabolism: 4, 8
- Polycyclic aromatic hydrocarbon degradation: 4, 9
- Phenylpropanoid biosynthesis: 4, 8
- C5-Branched dibasic acid metabolism: 4, 10
- Nitrotoluene degradation: 4, 5
- D-Alanine metabolism: 4, 6
- D-Glutamine and D-glutamate metabolism: 3, 4
- Carbon fixation pathways in prokaryotes: 3, 8
- Pentose and glucuronate interconversions: 3, 20
- Phosphonate and phosphinate metabolism: 3, 4
- fatty acid beta-oxidation II (peroxisome): 3, 51
- Retinol metabolism: 3, 24
- Sphingolipid metabolism: 3, 7
- Biosynthesis of ansamycins: 3, 6
- Carbon fixation in photosynthetic organisms: 3, 5
- Synthesis and degradation of ketone bodies: 3, 6
- phytyl diphosphate biosynthesis: 3, 3
- D-Arginine and D-ornithine metabolism: 3, 7
- Butirosin and neomycin biosynthesis: 2, 2
- molybdenum cofactor biosynthesis: 2, 8
- Ethylbenzene degradation: 2, 9
- Inositol phosphate metabolism: 2, 2
- Bisphenol degradation: 2, 3
- N-Glycan biosynthesis: 2, 5
- Aminoacyl-tRNA biosynthesis: 2, 4
- Biosynthesis of siderophore group nonribosomal peptides: 2, 2
- Novobiocin biosynthesis: 2, 1
- Puromycin biosynthesis: 2, 2
- unsaturated, even numbered fatty acid beta-oxidation: 1, 29
- beta-alanine biosynthesis II: 1, 9
- pyruvate fermentation to acetate and lactate I: 1, 16
- methanol oxidation to carbon dioxide: 1, 3
- L-lysine degradation VI: 1, 1
- nylon-6 oligomer degradation: 1, 2
- Biosynthesis of vancomycin group antibiotics: 1, 1
- cyanate degradation: 1, 4
- bile acid 7alpha-dehydroxylation: 1, 2
- superpathway of cytosolic glycolysis (plants), pyruvate dehydrogenase and TCA cycle: 1, 11
- Lipoic acid metabolism: 1, 1
- gallate degradation II: 1, 2
- acetyl-CoA fermentation to butanoate II: 1, 2
- sulfide oxidation III (persulfide dioxygenase): 1, 1
- citrate lyase activation: 1, 1
- S-methyl-5'-thioadenosine degradation III: 1, 1
- superpathway of seleno-compound metabolism: 1, 4
- Ether lipid metabolism: 1, 1
- Dioxin degradation: 1, 3
- phenazine-1-carboxylate biosynthesis: 1, 1
- glycerol degradation V: 1, 1
- rebeccamycin biosynthesis: 1, 1
- lactose degradation II: 1, 1
- enterobacterial common antigen biosynthesis: 1, 1
- L-lysine biosynthesis I: 1, 0
- nitrate reduction I (denitrification): 1, 0
- iron reduction and absorption: 1, 0
- poly(ribitol phosphate) wall teichoic acid biosynthesis I (B. subtilis): 1, 0
- L-leucine degradation I: 1, 0
- mevalonate pathway II (archaea): 1, 0
- nitrite-dependent anaerobic methane oxidation: 1, 0

Biomass reaction Biomass Reaction: 0.4 Protein biosynthesis + 0.15 RNA transcription + 0.05 DNA replication + 0.05 Lipid + 0.2 Cell Wall polymer + 0.2 Cofactor Pool + 20 H2O + 20 ATP => Biomass + 20 ADP + 20 Phosphate